Valine, leucine and isoleucine degradation in Vibrio splendidus
Subsystem of Vibrio_splendidus_S43_bc38_testmultiplegenomes (TheMEMOLab/SalmonMicrobialGenomeAtlas_SMGA), a genome-scale metabolic model of Vibrio splendidus. It holds 7 reactions and 7 genes.
The model file names no subsystems; reactions are grouped by the subsystem or pathway that their identifiers have in BiGG, VMH, KEGG or MetaCyc, so a group may be only a fragment of its pathway.

1. acetyl CoA propanoyl CoA 2 C acetyltransferase (R_rxn00676), EC 2.3.1.16, 2.3.1.9
   Acetyl-CoA + Propanoyl-CoA <=> CoA + 2-Methyl-3-acetoacetyl-CoA  (cytosol)
   Genes: Vibrio_splendidus_S43_bc38__testmultiplegenomes.RAST.CDS.17 or Vibrio_splendidus_S43_bc38__testmultiplegenomes.RAST.CDS.2404

2. 2S 3S 3 hydroxy 2 methylbutanoyl CoA NAD plus oxidoreductase (R_rxn02933), EC 1.1.1.178, 1.1.1.35
   NAD+ + (S)-3-Hydroxy-2-methylbutyryl-CoA <=> H+ + NADH + 2-Methyl-3-acetoacetyl-CoA  (cytosol)
   Genes: Vibrio_splendidus_S43_bc38__testmultiplegenomes.RAST.CDS.18 or Vibrio_splendidus_S43_bc38__testmultiplegenomes.RAST.CDS.2403

3. L Leucine 2 oxoglutarate aminotransferase (R_rxn00806), EC 2.6.1.42, 2.6.1.6, 2.6.1.67
   2-Oxoglutarate + L-Leucine <=> L-Glutamate + 4-Methyl-2-oxopentanoate  (cytosol)
   Genes: Vibrio_splendidus_S43_bc38__testmultiplegenomes.RAST.CDS.3240

4. L Valine 2 oxoglutarate aminotransferase (R_rxn00903), EC 2.6.1.42, 2.6.1.6
   2-Oxoglutarate + L-Valine <=> L-Glutamate + 3-Methyl-2-oxobutanoate  (cytosol)
   Genes: Vibrio_splendidus_S43_bc38__testmultiplegenomes.RAST.CDS.3240

5. L Isoleucine 2 oxoglutarate aminotransferase (R_rxn01575), EC 2.6.1.42
   2-Oxoglutarate + L-Isoleucine <=> L-Glutamate + (S)-3-Methyl-2-oxopentanoate  (cytosol)
   Genes: Vibrio_splendidus_S43_bc38__testmultiplegenomes.RAST.CDS.3240

6. 2S 3S 3 Hydroxy 2 methylbutanoyl CoA hydro liase (R_rxn02934), EC 4.2.1.17
   (S)-3-Hydroxy-2-methylbutyryl-CoA <=> H2O + Trans-2-Methylbut-2-enoyl-CoA  (cytosol)
   Genes: Vibrio_splendidus_S43_bc38__testmultiplegenomes.RAST.CDS.4474 or Vibrio_splendidus_S43_bc38__testmultiplegenomes.RAST.CDS.4906 or Vibrio_splendidus_S43_bc38__testmultiplegenomes.RAST.CDS.2403 or Vibrio_splendidus_S43_bc38__testmultiplegenomes.RAST.CDS.18

7. S 3 Hydroxyisobutyryl CoA hydro lyase (R_rxn02949), EC 4.2.1.17
   H2O + 2-Methylprop-2-enoyl-CoA <=> (S)-3-Hydroxyisobutyryl-CoA  (cytosol)
   Genes: Vibrio_splendidus_S43_bc38__testmultiplegenomes.RAST.CDS.4906 or Vibrio_splendidus_S43_bc38__testmultiplegenomes.RAST.CDS.4474 or Vibrio_splendidus_S43_bc38__testmultiplegenomes.RAST.CDS.18 or Vibrio_splendidus_S43_bc38__testmultiplegenomes.RAST.CDS.2403

Genes: Vibrio_splendidus_S43_bc38__testmultiplegenomes.RAST.CDS.17, Vibrio_splendidus_S43_bc38__testmultiplegenomes.RAST.CDS.2404, Vibrio_splendidus_S43_bc38__testmultiplegenomes.RAST.CDS.3240, Vibrio_splendidus_S43_bc38__testmultiplegenomes.RAST.CDS.18, Vibrio_splendidus_S43_bc38__testmultiplegenomes.RAST.CDS.2403, Vibrio_splendidus_S43_bc38__testmultiplegenomes.RAST.CDS.4474, Vibrio_splendidus_S43_bc38__testmultiplegenomes.RAST.CDS.4906